1965230.3 (emmamglass/ProbioticsAndWomensHealth): Steroid degradation
Organism: Saezia sanguinis
4 reactions and 4 genes.
The model file names no subsystems; reactions are grouped by the subsystem or pathway that their identifiers have in BiGG, VMH, KEGG or MetaCyc, so a group may be only a fragment of its pathway.
The model names genes by KEGG entries, such as gav:C5O27_10760. These are probably homologs, not this organism's own genes.

1. Androsta-1,4-Diene-3,17-Dione,Nadh:Oxygen Oxidoreductase (9Alpha-Hydroxylating) (rxn16701_c), EC 1.14.13.142
   1,4-Androstadiene-3,17-dione + NADH + O2 + H+ => 9alpha-Hydroxyandrosta-1,4-diene-3,17-dione + H2O + NAD  (cytosol)
   Genes: gav:C5O27_10760 or rcr:NCTC10994_02986

2. epiandrosterone:NAD+ oxidoreductase (rxn16803_c), EC 1.1.1.51
   Epiandrosterone + NAD <=> Androstanedione + NADH + H+  (cytosol)
   Genes: thd:BHV28_12810

3. Dehydroepiandrosterone:Nad+ Oxidoreductase (rxn16804_c), EC 1.1.1.145, 1.1.1.51
   NAD + DHA <=> 5-Androstene-3,17-dione + NADH + H+  (cytosol)
   Genes: thd:BHV28_12810

4. 3-Hydroxy-9,10-Secoandrosta-1,3,5(10)-Triene-9,17-Dione,Fmnh2:Oxygen Oxidoreductase (rxn16660_c), EC 1.14.14.12
   3-HSA + O2 + FMNH2 => 3,4-Dihydroxy-9,10-secoandrosta-1,3,5(10)-triene-9,17-dione + H2O + FMN  (cytosol)
   Genes: roa:Pd630_LPD09008